Sec pathway in Candidatus Dependentiae bacterium Noda2021

Genome GCA_020886235.1 (Other_Bacteria); 6 of 9 orthologous groups present.

- SecA, Preprotein translocase subunit SecA (COG0653): Noda2021_10980 (BDC35140.1, 848 aa)
- SecE, Preprotein translocase subunit SecE (COG0690): Noda2021_02300 (BDC34272.1, 65 aa)
- SecY, Preprotein translocase subunit SecY (COG0201): Noda2021_02950 (BDC34337.1, 437 aa)
- Srp, Signal recognition particle GTPase Srp/Ffh (COG0541): Noda2021_02530 (BDC34295.1, 443 aa)
- FtsY, Signal recognition particle GTPase FtsY (COG0552): Noda2021_12340 (BDC35276.1, 295 aa)
- YidC, Membrane protein insertase Oxa1/YidC/SpoIIIJ (COG0706): Noda2021_02620 (BDC34304.1, 512 aa)
Not found in this genome: SecB (COG1952), SecG (COG1314), Oxa1 (COG1422)
